Organism: Haploplasma axanthum NCTC10138, genome GCF_900660745.1 (Mycoplasmota); 20 of 21 orthologous groups of one pathway present.

- RpsA, Ribosomal protein S1 (COG0539): EXC62_RS05265 (WP_026390021.1, 463 aa)
- RpsC, Ribosomal protein S3 (COG0092): EXC62_RS02185 (WP_026390630.1, 258 aa)
- RpsD, Ribosomal protein S4 or related protein (COG0522): EXC62_RS07990 (WP_026390244.1, 199 aa)
- RpsE, Ribosomal protein S5 (COG0098): EXC62_RS02240 (WP_026390641.1, 171 aa)
- RpsF, Ribosomal protein S6 (COG0360): EXC62_RS02790 (WP_035375764.1, 96 aa)
- RpsG, Ribosomal protein S7 (COG0049): EXC62_RS02745 (WP_026390659.1, 156 aa)
- RpsH, Ribosomal protein S8 (COG0096): EXC62_RS02225 (WP_026390638.1, 132 aa)
- RpsI, Ribosomal protein S9 (COG0103): EXC62_RS02600 (WP_026390584.1, 131 aa)
- RpsJ, Ribosomal protein S10 (COG0051): EXC62_RS02150 (WP_026390623.1, 103 aa)
- RpsK, Ribosomal protein S11 (COG0100): EXC62_RS02285 (WP_026390649.1, 128 aa)
- RpsL, Ribosomal protein S12 (COG0048): EXC62_RS02740 (WP_026390658.1, 138 aa)
- RpsM, Ribosomal protein S13 (COG0099): EXC62_RS02280 (WP_026390648.1, 121 aa)
- RpsN, Ribosomal protein S14 (COG0199): EXC62_RS02220 (WP_026390637.1, 89 aa)
- RpsO, Ribosomal protein S15P/S13E (COG0184): EXC62_RS05730 (WP_026391027.1, 89 aa)
- RpsP, Ribosomal protein S16 (COG0228): EXC62_RS07855 (WP_026390225.1, 80 aa)
- RpsQ, Ribosomal protein S17 (COG0186): EXC62_RS02200 (WP_084156679.1, 87 aa)
- RpsR, Ribosomal protein S18 (COG0238): EXC62_RS02800 (WP_026390668.1, 78 aa)
- RpsS, Ribosomal protein S19 (COG0185): EXC62_RS02175 (WP_026390628.1, 97 aa)
- RpsT, Ribosomal protein S20 (COG0268): EXC62_RS05185 (WP_026390035.1, 87 aa)
- RpsU, Ribosomal protein S21 (COG0828): EXC62_RS06865 (WP_026389927.1, 57 aa)
Not found in this genome: RpsB (COG0052)

Pathway or system: Ribosome 30S subunit.
